L-arginine biosynthesis in Thalassococcus halodurans

Class: Amino-acid biosynthesis. Proteins placed by automatic annotation (unreviewed entries).

Sub-pathway: N(2)-acetyl-L-ornithine from L-glutamate
Step 1 of 4: amino-acid N-acetyltransferase (EC 2.3.1.1); glutamate N-acetyltransferase (EC 2.3.1.35). Genes: argJ (SAMN04488045_2098, A0A1H5YIP4)
  L-glutamate + acetyl-CoA = N-acetyl-L-glutamate + CoA + H(+) [RHEA:24292]
  N(2)-acetyl-L-ornithine + L-glutamate = N-acetyl-L-glutamate + L-ornithine [RHEA:15349]
Step 2 of 4: acetylglutamate kinase (EC 2.7.2.8). Genes: argB (SAMN04488045_0721, A0A1H5TS34)
  N-acetyl-L-glutamate + ATP = N-acetyl-L-glutamyl 5-phosphate + ADP [RHEA:14629]
Step 3 of 4: N-acetyl-gamma-glutamyl-phosphate reductase (EC 1.2.1.38). Genes: argC (SAMN04488045_1045, A0A1H5VGV8), argC (SAMN04488045_1313, A0A1H5W5N9)
  N-acetyl-L-glutamate 5-semialdehyde + phosphate + NADP(+) = N-acetyl-L-glutamyl 5-phosphate + NADPH + H(+) [RHEA:21588]
Step 4 of 4: acetylornithine transaminase (EC 2.6.1.11). Genes: argD (SAMN04488045_2949, A0A1H6AK47)
  N(2)-acetyl-L-ornithine + 2-oxoglutarate = N-acetyl-L-glutamate 5-semialdehyde + L-glutamate [RHEA:18049]

Sub-pathway: carbamoyl phosphate from bicarbonate
Step 1 of 1: carbamoyl-phosphate synthase (glutamine-hydrolyzing) (EC 6.3.5.5). Genes: carA (SAMN04488045_1715, A0A1H5X4I6)
  hydrogencarbonate + L-glutamine + 2 ATP + H2O = carbamoyl phosphate + L-glutamate + 2 ADP + phosphate + 2 H(+) [RHEA:18633]
  L-glutamine + H2O = L-glutamate + NH4(+) [RHEA:15889]
Step 1 of 1: carbamoyl-phosphate synthase (glutamine-hydrolyzing) (EC 6.3.5.5); carbamoyl-phosphate synthase (ammonia) (EC 6.3.4.16). Genes: carB (SAMN04488045_3841, A0A1H6BWU0)
  hydrogencarbonate + L-glutamine + 2 ATP + H2O = carbamoyl phosphate + L-glutamate + 2 ADP + phosphate + 2 H(+) [RHEA:18633]
  hydrogencarbonate + NH4(+) + 2 ATP = carbamoyl phosphate + 2 ADP + phosphate + 2 H(+) [RHEA:18029]

Sub-pathway: L-arginine from L-ornithine and carbamoyl phosphate
Step 2 of 3: argininosuccinate synthase (EC 6.3.4.5). Genes: argG (SAMN04488045_2379, A0A1H5Z2U8)
  L-citrulline + L-aspartate + ATP = 2-(N(omega)-L-arginino)succinate + AMP + diphosphate + H(+) [RHEA:10932]
Step 3 of 3: argininosuccinate lyase (EC 4.3.2.1). Genes: argH (SAMN04488045_2347, A0A1H5Z2K8)
  2-(N(omega)-L-arginino)succinate = fumarate + L-arginine [RHEA:24020]
